MapMan bin: Lipid metabolism > sphingolipid metabolism > sphingolipid phosphorylation > long-chain base phosphate metabolism > sphingoid long-chain base phosphate phosphatase (SPP1)
Species: Arabidopsis thaliana
Database: MapMan bin assignment (MapMan store resource 532)
Identifier: 5.4.5.3.3
Parent bin: Lipid metabolism > sphingolipid metabolism > sphingolipid phosphorylation > long-chain base phosphate metabolism

Genes assigned to this bin (1):
- SPP1
